UDP-alpha-D-glucuronate biosynthesis in Thermodesulfobacterium commune DSM 2178

Class: Nucleotide-sugar biosynthesis. Proteins placed by automatic annotation (unreviewed entries).

Sub-pathway: UDP-alpha-D-glucuronate from UDP-alpha-D-glucose
Step 1 of 1: UDP-glucose 6-dehydrogenase (EC 1.1.1.22). Genes: HL41_01970 (A0A075WRP9)
  UDP-alpha-D-glucose + 2 NAD(+) + H2O = UDP-alpha-D-glucuronate + 2 NADH + 3 H(+) [RHEA:23596]
